A KEGG organism pathway
Organism: Algoriphagus sp. NBT04N3 (Prokaryotes > Bacteria > Bacteroidota > Algoriphagus)
Genes are placed on KEGG's reference pathway by orthology. The organism may not use every step.

Interactions and regulation (reference wiring, genes placed by orthology)
- Key: -> activation, -| inhibition, => induced expression, =| repressed expression, --- binding, -+- dissociation, ..> indirect effect, -/- lost interaction, ... state change.
- GYM62_08405 [MMAB] -> Cob(II)alamin (binding/association)
- Cobamide coenzyme -> scpA/GYM62_02550 [MUT]
- Cobamide coenzyme --- meaB
- meaB --- scpA/GYM62_02550 [MUT]

Genes
- GYM62_08405: cob(I)yrinic acid a,c-diamide adenosyltransferase [K00798; EC 2.5.1.17]
- meaB (GYM62_02470): methylmalonyl Co-A mutase-associated GTPase MeaB [K07588; EC 3.6.5.-]
- scpA (GYM62_02545): methylmalonyl-CoA mutase [K01847; EC 5.4.99.2]
- GYM62_02550: hypothetical protein [K01847; EC 5.4.99.2]
- metH (GYM62_08290): methionine synthase [K00548; EC 2.1.1.13]
- GYM62_08295: 5-methyltetrahydrofolate--homocysteine methyltransferase [K00548; EC 2.1.1.13]

This pathway is Cobalamin transport and metabolism - Algoriphagus sp. NBT04N3.
KEGG pathway algo04980
Class: Organismal Systems > Digestive system
